IMP biosynthesis via salvage pathway in Lactobacillus selangorensis

Class: Purine metabolism. Proteins placed by automatic annotation (unreviewed entries).

Sub-pathway: IMP from hypoxanthine
Step 1 of 1: hypoxanthine phosphoribosyltransferase (EC 2.4.2.8). Genes: IV40_GL001848 (A0A0R2FS16)
  IMP + diphosphate = hypoxanthine + 5-phospho-alpha-D-ribose 1-diphosphate [RHEA:17973]
  GMP + diphosphate = guanine + 5-phospho-alpha-D-ribose 1-diphosphate [RHEA:25424]
